L-lysine biosynthesis via DAP pathway in Acidipropionibacterium jensenii

Class: Amino-acid biosynthesis. Proteins placed by automatic annotation (unreviewed entries).

Sub-pathway: (S)-tetrahydrodipicolinate from L-aspartate
Step 1 of 4: aspartate kinase (EC 2.7.2.4). Genes: lysC (NCTC13652_01136, A0A3S4YNN7)
  L-aspartate + ATP = 4-phospho-L-aspartate + ADP [RHEA:23776]
Step 3 of 4: 4-hydroxy-tetrahydrodipicolinate synthase (EC 4.3.3.7). Genes: dapA_2 (NCTC13652_00815, A0A448NXH1)
  L-aspartate 4-semialdehyde + pyruvate = (2S,4S)-4-hydroxy-2,3,4,5-tetrahydrodipicolinate + H2O + H(+) [RHEA:34171]
Step 4 of 4: 4-hydroxy-tetrahydrodipicolinate reductase (EC 1.17.1.8). Genes: dapB (NCTC13652_02646, A0A448P2I5)
  (S)-2,3,4,5-tetrahydrodipicolinate + NAD(+) + H2O = (2S,4S)-4-hydroxy-2,3,4,5-tetrahydrodipicolinate + NADH + H(+) [RHEA:35323]
  (S)-2,3,4,5-tetrahydrodipicolinate + NADP(+) + H2O = (2S,4S)-4-hydroxy-2,3,4,5-tetrahydrodipicolinate + NADPH + H(+) [RHEA:35331]

Sub-pathway: LL-2,6-diaminopimelate from (S)-tetrahydrodipicolinate (succinylase route)
Step 1 of 3: 2,3,4,5-tetrahydropyridine-2,6-dicarboxylate N-succinyltransferase (EC 2.3.1.117). Genes: dapD (NCTC13652_00824, A0A3S5EV42)
  (S)-2,3,4,5-tetrahydrodipicolinate + succinyl-CoA + H2O = (S)-2-succinylamino-6-oxoheptanedioate + CoA [RHEA:17325]

Sub-pathway: DL-2,6-diaminopimelate from LL-2,6-diaminopimelate
Step 1 of 1: diaminopimelate epimerase (EC 5.1.1.7). Genes: dapF (NCTC13652_00423, A0A3S4UW56)
  (2S,6S)-2,6-diaminopimelate = meso-2,6-diaminopimelate [RHEA:15393]

Sub-pathway: L-lysine from DL-2,6-diaminopimelate
Step 1 of 1: diaminopimelate decarboxylase (EC 4.1.1.20). Genes: lysA (NCTC13652_00910, A0A448NXV4)
  meso-2,6-diaminopimelate + H(+) = L-lysine + CO2 [RHEA:15101]
